# Protein biosynthesis > translation initiation > eIF2A-eIF5B initiator tRNA carrier complex > Met-tRNA positioning component eIF5B

Organism: Erigeron canadensis
Source: MapMan bin assignment (PLAZA 5.0)

Genes assigned to this bin (3):
- ECA247G0581
- ECA247G2580
- ECA248G2086

Identifier: 17.4.3.2
Parent bin: Protein biosynthesis > translation initiation > eIF2A-eIF5B initiator tRNA carrier complex
